Organism: Immundisolibacter cernigliae. Proteins placed by automatic annotation (unreviewed entries).

Sub-pathway: S-adenosyl-L-methionine from L-methionine
Step 1 of 1: methionine adenosyltransferase (EC 2.5.1.6). Genes: metK (PG2T_10390, A0A1B1YUW6)
  L-methionine + ATP + H2O = S-adenosyl-L-methionine + phosphate + diphosphate [RHEA:21080]

Pathway: S-adenosyl-L-methionine biosynthesis (amino-acid biosynthesis) in Immundisolibacter cernigliae.
